MapMan bin: Multi-process regulation > Programmed Cell Death (PCD) system > co-suppressor (BAP)
Species: Glycine max
Database: MapMan bin assignment (MapMan store resource 533)
Identifier: 27.2.5
Parent bin: Multi-process regulation > Programmed Cell Death (PCD) system

Genes assigned to this bin (16):
- glyma.07g076300
- LOC100500298 (BON association protein 2-like protein)
- LOC100527030 (C2 domain-containing protein)
- LOC100527075 (C2 domain-containing protein)
- LOC100802552 (uncharacterized LOC100802552)
- LOC100806275 (uncharacterized LOC100806275)
- LOC100806805 (BON1-associated protein 2)
- LOC100807334 (uncharacterized LOC100807334)
- LOC100809743 (BON1-associated protein 2)
- LOC100810274 (uncharacterized LOC100810274)
- LOC100810797 (BON1-associated protein 2)
- LOC100816414 (BON1-associated protein 2)
- LOC100816941 (BON1-associated protein 1)
- LOC102665635 (BON1-associated protein 1)
- LOC102669115 (BON1-associated protein 2)
- LOC102669378 (uncharacterized LOC102669378)
